Oxidative phosphorylation - Candidatus Mycalebacterium zealandia
KEGG pathway mzl00190
Organism: Candidatus Mycalebacterium zealandia (Prokaryotes > Bacteria > Thermodesulfobacteriota > Mycalebacterium)
Derived from the reference map by orthology, which does not show that the pathway is active here.
Only part of this genome's gene assignments is listed here.
Class: Metabolism > Energy metabolism

[Reactions]
- Succinate + Quinone => Fumarate + Hydroquinone. Quinone + Succinate <=> Hydroquinone + Fumarate (R02164, EC 1.3.5.1). Catalysed by succinate dehydrogenase flavoprotein subunit: sdhA (GKS04_03515).
- Ubiquinone + NADH + H+ => Ubiquinol + NAD+. Ubiquinone + NADH + H+ + 4 H+ <=> Ubiquinol + NAD+ + 4 H+ (R11945, EC 7.1.1.2). Catalysed by NADH-quinone oxidoreductase subunit D: nuoD (GKS04_04200); NADH-quinone oxidoreductase subunit E: nuoE (GKS04_01340); NADH-quinone oxidoreductase subunit F: nuoF (GKS04_00240); NADH-quinone oxidoreductase subunit H: nuoH (GKS04_03035); NADH-quinone oxidoreductase subunit K: nuoK (GKS04_04950); NADH-quinone oxidoreductase subunit L: nuoL (GKS04_04945); NADH-quinone oxidoreductase subunit N: nuoN (GKS04_04190).

[Other genes on the map]
- atpB (GKS04_00095): F-type H+-transporting ATPase subunit a [K02108]
- GKS04_00090: F0F1 ATP synthase subunit C [K02110]
- atpA (GKS04_01495): F-type H+/Na+-transporting ATPase subunit alpha [K02111; EC 7.1.2.2, 7.2.2.1]
- atpD (GKS04_01505): F-type H+/Na+-transporting ATPase subunit beta [K02112; EC 7.1.2.2, 7.2.2.1]
- atpC (GKS04_01510): F-type H+-transporting ATPase subunit epsilon [K02114]
- atpG (GKS04_01500): F-type H+-transporting ATPase subunit gamma [K02115]
- cyoE (GKS04_02320): heme o synthase [K02257; EC 2.5.1.141]
- ctaD (GKS04_02340): cytochrome c oxidase subunit I [K02274; EC 7.1.1.9]
- coxB (GKS04_02345): cytochrome c oxidase subunit II [K02275; EC 7.1.1.9]

[Modules complete in this genome]
- NADH:quinone oxidoreductase, prokaryotes (M00144)
- Cytochrome c oxidase, prokaryotes (M00155)
- F-type ATPase, prokaryotes and chloroplasts (M00157)
